Iron-sulfur cluster biosynthesis in Chitinophaga niastensis

Class: Cofactor biosynthesis. Proteins placed by automatic annotation (unreviewed entries).

Member: cysteine desulfurase (EC 2.8.1.7). Genes: iscS (CLV51_1011117, A0A2P8HU79)
  (sulfur carrier)-H + L-cysteine = (sulfur carrier)-SH + L-alanine [RHEA:43892]
